# Nutrient uptake > nitrogen assimilation > aspartate aminotransferase

Organism: Gossypium hirsutum
Source: MapMan bin assignment (PLAZA 5.0)

Genes assigned to this bin (13):
Gohir.A05G057300, Gohir.A06G063900, Gohir.A06G100300, Gohir.A07G023400, Gohir.A07G023500, Gohir.A09G003700, Gohir.D05G059400, Gohir.D06G062600, Gohir.D06G102400, Gohir.D07G027000, Gohir.D07G027100, Gohir.D09G003300, Gohir.D10G117701

Identifier: 25.1.6
Parent bin: Nutrient uptake > nitrogen assimilation
